Organism: Sphingobacterium lactis DSM 22361, genome GCF_011046555.1 (Bacteroidota); 13 of 14 orthologous groups of one pathway present.

- GlnS, Glutamyl-tRNA synthetase (COG0008; EC 6.1.1.17): G6N79_RS02165 (WP_103904965.1, 509 aa), G6N79_RS05305 (WP_103905406.1, 557 aa)
  tRNA(Glu) + L-glutamate + ATP = L-glutamyl-tRNA(Glu) + AMP + diphosphate
- HemA, Glutamyl-tRNA reductase (COG0373; EC 1.2.1.70): G6N79_RS01200 (WP_103904790.1, 413 aa)
  (S)-4-amino-5-oxopentanoate + tRNA(Glu) + NADP(+) = L-glutamyl-tRNA(Glu) + NADPH + H(+)
- HemL, Glutamate-1-semialdehyde aminotransferase (COG0001; EC 5.4.3.8): G6N79_RS06215 (WP_103906808.1, 437 aa)
  (S)-4-amino-5-oxopentanoate = 5-aminolevulinate
- HemB, Delta-aminolevulinic acid dehydratase (porphobilinogen synthase) (COG0113; EC 4.2.1.24): G6N79_RS01210 (WP_103904791.1, 323 aa)
  2 5-aminolevulinate = porphobilinogen + 2 H2O + H(+)
- HemC, Porphobilinogen deaminase (COG0181; EC 2.5.1.61): G6N79_RS01205 (WP_103905063.1, 528 aa)
  4 porphobilinogen + H2O = hydroxymethylbilane + 4 NH4(+)
- HemD, Uroporphyrinogen-III synthase (COG1587; EC 4.2.1.75): G6N79_RS01205 (WP_103905063.1, 528 aa), G6N79_RS05230 (WP_103905419.1, 255 aa)
  hydroxymethylbilane = uroporphyrinogen III + H2O
- HemE, Uroporphyrinogen-III decarboxylase (COG0407; EC 4.1.1.37): G6N79_RS00105 (WP_103905909.1, 345 aa)
  uroporphyrinogen III + 4 H(+) = coproporphyrinogen III + 4 CO2
- HemF, Coproporphyrinogen III oxidase, oxygen-dependent (COG0408; EC 1.3.3.3): G6N79_RS09985 (WP_103907185.1, 298 aa)
  coproporphyrinogen III + O2 + 2 H(+) = protoporphyrinogen IX + 2 CO2 + 2 H2O
- HemN, Coproporphyrinogen III oxidase, SAM-dependent (COG0635; EC 1.3.98.3): G6N79_RS04705 (WP_103905516.1, 374 aa), G6N79_RS16320 (WP_103905675.1, 454 aa)
  coproporphyrinogen III + 2 S-adenosyl-L-methionine = protoporphyrinogen IX + 2 5'-deoxyadenosine + 2 L-methionine + 2 CO2
- FldA, Protoporphyrinogen IX dehydrogenase (menaquionone) (COG0716; EC 1.3.5.3): G6N79_RS13930 (WP_234993146.1, 209 aa)
  protoporphyrinogen IX + 3 a quinone = protoporphyrin IX + 3 a quinol
- HemJ, Protoporphyrinogen oxidase HemJ (COG1981; EC 1.3.99.-): G6N79_RS00100 (WP_103905908.1, 183 aa)
- HemH, Protoheme ferro-lyase (ferrochelatase) (COG0276; EC 4.99.1.1): G6N79_RS04555 (WP_103905543.1, 344 aa)
- CysG2, Siroheme synthase (precorrin-2 oxidase/ferrochelatase domain) (COG1648; EC 1.3.1.76): G6N79_RS12050 (WP_103906305.1, 197 aa)
  precorrin-2 + NAD(+) = sirohydrochlorin + NADH + 2 H(+)
Not found in this genome: HemY (COG1232)

Pathway or system: Heme biosynthesis.
